Pathway: alpha-Linolenic acid metabolism - Halorubrum lacusprofundi
KEGG pathway hla00592
Organism: Halorubrum lacusprofundi (Prokaryotes > Archaea > Methanobacteriota > Halorubrum)
Projected from a reference pathway through KEGG orthologs, so not all of it need apply to this organism.
Class: Metabolism > Lipid metabolism

Reactions:
- 3-Oxo-OPC8-CoA => OPC6-CoA. OPC6-CoA + Acetyl-CoA <=> CoA + 3-Oxo-OPC8-CoA (R07891, EC 2.3.1.16). Catalysed by acetyl-CoA acyltransferase: Hlac_1850.
- 3-Oxo-OPC6-CoA => OPC4-CoA. OPC4-CoA + Acetyl-CoA <=> CoA + 3-Oxo-OPC6-CoA (R07895, EC 2.3.1.16). Catalysed by acetyl-CoA acyltransferase: Hlac_1850.
- 3-Oxo-OPC4-CoA => (+)-7-Isojasmonic acid CoA. (+)-7-Isojasmonic acid CoA + Acetyl-CoA <=> CoA + 3-Oxo-OPC4-CoA (R07899, EC 2.3.1.16). Catalysed by acetyl-CoA acyltransferase: Hlac_1850.
